Pathway: cGMP-PKG signaling pathway - Macaca fascicularis (crab-eating macaque)
KEGG pathway mcf04022
Organism: Macaca fascicularis (crab-eating macaque) (Eukaryotes > Animals > Mammals > Primates)
Derived from the reference map by orthology, which does not show that the pathway is active here.
Class: Environmental Information Processing > Signal transduction

Cyclic GMP (cGMP) is the intracellular second messenger that mediates the action of nitric oxide (NO) and natriuretic peptides (NPs), regulating a broad array of physiologic processes. The elevated intracellular cGMP level exerts its physiological action through two forms of cGMP-dependent protein kinase (PKG), cGMP-regulated phosphodiesterases (PDE2, PDE3) and cGMP-gated cation channels, among which PKGs might be the primary mediator. PKG1 isoform-specific activation of established substrates leads to reduction of cytosolic calcium concentration and/or decrease in the sensitivity of myofilaments to Ca2+ (Ca2+-desensitization), resulting in smooth muscle relaxation. In cardiac myocyte, PKG directly phosphorylates a member of the transient potential receptor canonical channel family, TRPC6, suppressing this nonselective ion channel's Ca2+ conductance, G-alpha-q agonist-induced NFAT activation, and myocyte hypertrophic responses. PKG also opens mitochondrial ATP-sensitive K+ (mitoKATP) channels and subsequent release of ROS triggers cardioprotection.

## Interactions and regulation (reference wiring, genes placed by orthology)
- Key: -> activation, -| inhibition, => induced expression, =| repressed expression, --- binding, -+- dissociation, ..> indirect effect, -/- lost interaction, ... state change.
- AGTR1 group (AGTR1, EDNRA, EDNRB, ADRA1A, ADRA1B, ADRA1D, ADRA2A, ADRA2B, ADRA2C) -> GNAQ/GNA11; GNA12/GNA13
- AGTR1 group -> TRPC6 (indirect effect)
- GNAQ/GNA11 -> PLCB4 group (PLCB4, PLCB3, PLCB2, PLCB1)
- PLCB4 group -> D-myo-Inositol 1,4,5-trisphosphate
- D-myo-Inositol 1,4,5-trisphosphate -> ITPR1/ITPR2/ITPR3
- GNA12/GNA13 -> RHOA (indirect effect)
- RHOA -> ROCK1/ROCK2
- ROCK1/ROCK2 -| PPP1CC group (PPP1CC, PPP1CB, PPP1CA, PPP1R12A) (phosphorylation)
- PPP1CC group -| MYL9/123574062 [MYL9] (phosphorylation)
- PPP3CB group (PPP3CB, PPP3CC, PPP3CA, PPP3R2, PPP3R1) -> NFATC1 group (NFATC1, NFATC2, NFATC3, NFATC4) (dephosphorylation)
- NFATC1 group --- MEF2A group (MEF2A, BORCS8, MEF2C, MEF2D); the complex of GATA4 + SRF
- NFATC1 group => MYH6/102118628 [MYH6_7]; NPPB; TRPC6
- Calcium cation -> CALM2 group (CALM2, CALM3, CALML3, CALML6, CALML4, CALM1, CALML5, 102144138 [CALM], 135970143 [CALM])
- CALM2 group -> MYLK4/MYLK3/MYLK2
- MYLK4/MYLK3/MYLK2 -> MYL9/123574062 [MYL9] (phosphorylation)
- NPPA -> NPR1
- NPR1 -> 3',5'-Cyclic GMP
- 3',5'-Cyclic GMP -> PRKG1/PRKG2; CNGA1; PDE2A
- 3',5'-Cyclic GMP -| PDE3A/PDE3B
- PRKG1/PRKG2 -> SLC8A1/SLC8A2/SLC8A3; ATP1A3 group (ATP1A3, ATP1A1, ATP1A4, ATP1A2, ATP1B3, ATP1B1, ATP1B4, ATP1B2, FXYD2); ATP2B1 group (ATP2B1, ATP2B2, ATP2B3, ATP2B4)
- PRKG1/PRKG2 -> PRKCE (indirect effect)
- PRKG1/PRKG2 -> KCNMA1 group (KCNMA1, KCNU1, KCNMB1, KCNMB2, KCNMB3, KCNMB4); RGS2; GTF2I; IRAG1; PLN; CREB1 group (CREB1, ATF2, ATF4, CREB3L4, CREB3L3, CREB3, CREB3L1, CREB3L2, CREB5, ATF6B); BAD; VASP; RAF1; PPP1CC group (phosphorylation)
- PRKG1/PRKG2 -| TRPC6; CACNA1C group (CACNA1C, CACNA1D, CACNA1F, CACNA1S); PLCB4 group (phosphorylation)
- RGS2 -| GNAQ/GNA11 (indirect effect)
- KCNMA1 group -| CACNA1C group
- IRAG1 -| ITPR1/ITPR2/ITPR3
- PLN --- ATP2A1/ATP2A2/ATP2A3
- PRKCE -> KCNJ8
- RAF1 -> MAP2K1/MAP2K2 (phosphorylation)
- MAP2K1/MAP2K2 -> MAPK3/MAPK1 (phosphorylation)
- NPPB -> NPR1
- NPPC -> NPR2
- NPR2 -> 3',5'-Cyclic GMP
- ADCY1 group (ADCY1, ADCY2, ADCY3, ADCY4, ADCY5, ADCY6, ADCY7, ADCY8, ADCY9) -> 3',5'-Cyclic AMP
- Hydrogen peroxide -> PRKCE (indirect effect)
- PRKCE -| VDAC1 group (VDAC1, VDAC2, VDAC3, SLC25A4, SLC25A6, SLC25A5, SLC25A31, PPIF, 141409493 [SLC25A4S])
- INS -> INSR
- INSR -> IRS1/IRS2/IRS4
- IRS1/IRS2/IRS4 -> PIK3CG/PIK3R6/PIK3R5
- PIK3CG/PIK3R6/PIK3R5 -> AKT2/AKT1/AKT3
- AKT2/AKT1/AKT3 -> NOS3 (phosphorylation)
- NOS3 -> Nitric oxide
- Nitric oxide -> GUCY1A1 group (GUCY1A1, GUCY1A2, GUCY1B1, 102120445 [GUCY1B])
- GUCY1A1 group -> 3',5'-Cyclic GMP
- KNG1 -> BDKRB2
- BDKRB2 -> GNAI2/GNAI3/GNAI1
- GNAI2/GNAI3/GNAI1 -> PIK3CG/PIK3R6/PIK3R5
- Adenosine -> ADORA1
- ADORA1 -> GNAI2/GNAI3/GNAI1
- OPRD1 -> GNAI2/GNAI3/GNAI1
- ADRB1/ADRB2/ADRB3 -> GNAI2/GNAI3/GNAI1
- GNAI2/GNAI3/GNAI1 -> NOS3

## Genes
- MYLK4 (102122026): myosin light chain kinase family member 4 isoform X1 [K00907; EC 2.7.11.18]
- MYLK3 (102132754): myosin light chain kinase 3 isoform X1 [K00907; EC 2.7.11.18]
- MYLK2 (102145766): myosin light chain kinase 2, skeletal/cardiac muscle [K00907; EC 2.7.11.18]
- FXYD2 (102123177): sodium/potassium-transporting ATPase subunit gamma isoform X2 [K01538]
- ATP1A3 (102122869): sodium/potassium-transporting ATPase subunit alpha-3 isoform X3 [K01539; EC 7.2.2.13]
- ATP1A1 (102124503): sodium/potassium-transporting ATPase subunit alpha-1 isoform X1 [K01539; EC 7.2.2.13]
- ATP1A4 (102144576): sodium/potassium-transporting ATPase subunit alpha-4 [K01539; EC 7.2.2.13]
- ATP1A2 (102145563): sodium/potassium-transporting ATPase subunit alpha-2 [K01539; EC 7.2.2.13]
- ATP1B3 (101865296): sodium/potassium-transporting ATPase subunit beta-3 isoform X2 [K01540]
- ATP1B1 (101866484): sodium/potassium-transporting ATPase subunit beta-1 [K01540]
- ATP1B4 (102119097): protein ATP1B4 isoform X1 [K01540]
- ATP1B2 (102135605): sodium/potassium-transporting ATPase subunit beta-2 isoform X2 [K01540]
- BAD (102121921): bcl2-associated agonist of cell death [K02158]
- CALM2 (101865168): calmodulin-2 isoform X2 [K02183]
- CALM3 (101866377): calmodulin-3 [K02183]
- CALML3 (102114795): calmodulin-like protein 3 [K02183]
- CALML6 (102119159): calmodulin-like protein 6 isoform X1 [K02183]
- CALML4 (102122343): LOW QUALITY PROTEIN: calmodulin-like protein 4 [K02183]
- CALM1 (102131162): calmodulin-1 [K02183]
- 102144138: calmodulin-1 [K02183]
- CALML5 (102146976): calmodulin-like protein 5 [K02183]
- 135970143: calmodulin [K02183]
- GTF2I (102122392): general transcription factor II-I isoform X1 [K03121]
- KNG1 (102124671): kininogen-1 [K03898]
- BDKRB2 (107126378): B2 bradykinin receptor [K03916]
- ADRA1A (102126453): alpha-1A adrenergic receptor isoform X3 [K04135]
- ADRA1B (102126794): alpha-1B adrenergic receptor [K04136]
- ADRA1D (102128906): alpha-1D adrenergic receptor [K04137]
- ADRA2A (102140075): alpha-2A adrenergic receptor [K04138]
- ADRA2B (102116265): alpha-2B adrenergic receptor [K04139]
- ADRA2C (102129584): alpha-2C adrenergic receptor [K04140]
- ADRB1 (107126443): beta-1 adrenergic receptor [K04141]
- ADRB2 (102144318): beta-2 adrenergic receptor [K04142]
- ADRB3 (102132220): LOW QUALITY PROTEIN: beta-3 adrenergic receptor [K04143]
- AGTR1 (102130940): type-1 angiotensin II receptor isoform X1 [K04166]
- EDNRA (101866294): endothelin-1 receptor [K04197]
- EDNRB (101925209): endothelin receptor type B [K04198]
- OPRD1 (102131320): delta-type opioid receptor [K04213]
- ADORA1 (101866265): adenosine receptor A1 isoform X1 [K04265]
- GNA12 (101867258): guanine nucleotide-binding protein subunit alpha-12 isoform X1 [K04346]
- PPP3CB (101866070): serine/threonine-protein phosphatase 2B catalytic subunit beta isoform isoform X1 [K04348; EC 3.1.3.16]
- PPP3CC (101926738): serine/threonine-protein phosphatase 2B catalytic subunit gamma isoform isoform X1 [K04348; EC 3.1.3.16]
- PPP3CA (102134477): protein phosphatase 3 catalytic subunit alpha isoform X1 [K04348; EC 3.1.3.16]
- RAF1 (102125312): RAF proto-oncogene serine/threonine-protein kinase isoform X1 [K04366; EC 2.7.11.1]
- MAP2K1 (102141214): dual specificity mitogen-activated protein kinase kinase 1 isoform X1 [K04368; EC 2.7.12.2]
- MAP2K2 (102140855): dual specificity mitogen-activated protein kinase kinase 2 isoform X1 [K04369; EC 2.7.12.2]
- MAPK3 (102116996): mitogen-activated protein kinase 3 isoform X1 [K04371; EC 2.7.11.24]
- MAPK1 (102145011): mitogen-activated protein kinase 1 [K04371; EC 2.7.11.24]
- ATF4 (102117938): cyclic AMP-dependent transcription factor ATF-4 [K04374]
- SRF (102125484): serum response factor isoform X1 [K04378]
- NFATC1 (102133233): nuclear factor of activated T-cells, cytoplasmic 1 isoform X1 [K04446]
- ATF2 (101925838): cyclic AMP-dependent transcription factor ATF-2 isoform X1 [K04450]
- MEF2C (102135088): myocyte-specific enhancer factor 2C isoform X2 [K04454]
- AKT2 (102132744): RAC-beta serine/threonine-protein kinase isoform X1 [K04456; EC 2.7.11.1]
- AKT1 (102142406): RAC-alpha serine/threonine-protein kinase [K04456; EC 2.7.11.1]
- AKT3 (102144461): RAC-gamma serine/threonine-protein kinase isoform X4 [K04456; EC 2.7.11.1]
- RHOA (101865630): transforming protein RhoA [K04513]
- ROCK1 (102140851): rho-associated protein kinase 1 isoform X1 [K04514; EC 2.7.11.39]
- INS (102133184): insulin [K04526]
- INSR (102139081): insulin receptor isoform X1 [K04527; EC 2.7.10.1]
- GNAI2 (101926144): guanine nucleotide-binding protein G(I) subunit alpha-2 [K04630]
- GNAI3 (102119905): guanine nucleotide-binding protein G(I) subunit alpha-3 [K04630]
- GNAI1 (102140224): guanine nucleotide-binding protein G(I) subunit alpha-1 isoform X1 [K04630]
- GNAQ (102130397): guanine nucleotide-binding protein G(q) subunit alpha isoform X1 [K04634]
- GNA11 (102123885): guanine nucleotide-binding protein subunit alpha-11 [K04635]
- GNA13 (102127819): guanine nucleotide-binding protein subunit alpha-13 isoform X1 [K04639]
- CACNA1C (101865175): voltage-dependent L-type calcium channel subunit alpha-1C isoform X4 [K04850]
- CACNA1D (102138213): voltage-dependent L-type calcium channel subunit alpha-1D isoform X10 [K04851]
- CACNA1F (102119841): voltage-dependent L-type calcium channel subunit alpha-1F isoform X1 [K04853]
- CACNA1S (102131553): voltage-dependent L-type calcium channel subunit alpha-1S isoform X1 [K04857]
- KCNMA1 (102139202): potassium large conductance calcium-activated channel subfamily M alpha member 1 [K04936]
- KCNMB1 (102135837): potassium large conductance calcium-activated channel subfamily M beta member 1 [K04937]
- KCNMB2 (102119929): potassium large conductance calcium-activated channel subfamily M beta member 2 [K04938]
- KCNMB3 (102121578): potassium large conductance calcium-activated channel subfamily M beta member 3 [K04939]
- KCNMB4 (102115600): potassium large conductance calcium-activated channel subfamily M beta member 4 [K04941]
- CNGA1 (102132290): cyclic nucleotide gated channel alpha 1 [K04948]
- ITPR1 (101865389): inositol 1,4,5-trisphosphate-gated calcium channel ITPR1 isoform X2 [K04958]
- ITPR2 (102115744): inositol 1,4,5-trisphosphate-gated calcium channel ITPR2 isoform X1 [K04959]
- ITPR3 (102116003): inositol 1,4,5-trisphosphate-gated calcium channel ITPR3 isoform X1 [K04960]
- TRPC6 (102130248): transient receptor potential cation channel subfamily C member 6 [K04969]
- KCNJ8 (102116494): potassium inwardly-rectifying channel subfamily J member 8 [K05001]
- KCNU1 (101925188): potassium large conductance calcium-activated channel subfamily M alpha member 3 [K05274]
- SLC8A1 (102120906): sodium/calcium exchanger 1 isoform X12 [K05849]
- SLC8A2 (102124700): sodium/calcium exchanger 2 isoform X1 [K05849]
- SLC8A3 (102141225): sodium/calcium exchanger 3 isoform X1 [K05849]
- ATP2B1 (101866192): plasma membrane calcium-transporting ATPase 1 [K05850; EC 7.2.2.10]
- ATP2B2 (101866950): plasma membrane calcium-transporting ATPase 2 isoform X1 [K05850; EC 7.2.2.10]
- ATP2B3 (102116890): plasma membrane calcium-transporting ATPase 3 isoform X1 [K05850; EC 7.2.2.10]
- ATP2B4 (102144572): plasma membrane calcium-transporting ATPase 4 isoform X1 [K05850; EC 7.2.2.10]
- PLN (102130076): cardiac phospholamban [K05852]
- ATP2A1 (101867165): sarcoplasmic/endoplasmic reticulum calcium ATPase 1 isoform X1 [K05853; EC 7.2.2.10]
- ATP2A2 (101867359): sarcoplasmic/endoplasmic reticulum calcium ATPase 2 isoform X2 [K05853; EC 7.2.2.10]
- ATP2A3 (102114913): sarcoplasmic/endoplasmic reticulum calcium ATPase 3 isoform X1 [K05853; EC 7.2.2.10]
- PLCB4 (101925220): 1-phosphatidylinositol 4,5-bisphosphate phosphodiesterase beta-4 isoform X2 [K05858; EC 3.1.4.11]
- PLCB3 (102123165): 1-phosphatidylinositol 4,5-bisphosphate phosphodiesterase beta-3 [K05858; EC 3.1.4.11]
- PLCB2 (102136896): 1-phosphatidylinositol 4,5-bisphosphate phosphodiesterase beta-2 isoform X1 [K05858; EC 3.1.4.11]
- PLCB1 (102140615): 1-phosphatidylinositol 4,5-bisphosphate phosphodiesterase beta-1 isoform X1 [K05858; EC 3.1.4.11]
- VDAC1 (101864983): non-selective voltage-gated ion channel VDAC1 [K05862]
- SLC25A4 (102120762): ADP/ATP translocase 1 [K05863]
- SLC25A6 (102129825): ADP/ATP translocase 3 [K05863]
- SLC25A5 (102138876): ADP/ATP translocase 2 [K05863]
- SLC25A31 (102143674): ADP/ATP translocase 4 isoform X2 [K05863]
- 141409493: solute carrier family 25 (mitochondrial adenine nucleotide translocator), member 4/5/6/31 [K05863]
- CREB1 (102141699): cyclic AMP-responsive element-binding protein 1 isoform X2 [K05870]
- PPP3R2 (101866439): calcineurin subunit B type 2 [K06268]
- PPP3R1 (102137250): calcineurin subunit B type 1 isoform X1 [K06268]
- PPP1CC (101925057): serine/threonine-protein phosphatase PP1-gamma catalytic subunit [K06269; EC 3.1.3.16]
- PPP1CB (102133300): serine/threonine-protein phosphatase PP1-beta catalytic subunit isoform X1 [K06269; EC 3.1.3.16]
- PPP1CA (102138402): serine/threonine-protein phosphatase PP1-alpha catalytic subunit [K06269; EC 3.1.3.16]
- PPP1R12A (101864805): protein phosphatase 1 regulatory subunit 12A isoform X6 [K06270]
- VASP (102137208): vasodilator-stimulated phosphoprotein isoform X1 [K06274]
- IRS2 (102122241): insulin receptor substrate 2 [K07187]
- PRKG1 (102122483): cGMP-dependent protein kinase 1 isoform X1 [K07376; EC 2.7.11.12]
- ADCY1 (102147015): adenylate cyclase type 1 isoform X1 [K08041; EC 4.6.1.1]
- ADCY2 (102130114): adenylate cyclase type 2 [K08042; EC 4.6.1.1]
- ADCY3 (101925741): adenylate cyclase type 3 isoform X3 [K08043; EC 4.6.1.1]
- ADCY4 (102123837): adenylate cyclase type 4 isoform X1 [K08044; EC 4.6.1.1]
- ADCY5 (102135142): adenylate cyclase type 5 isoform X1 [K08045; EC 4.6.1.1]
- ADCY6 (102116122): adenylate cyclase type 6 [K08046; EC 4.6.1.1]
- ADCY7 (102125718): adenylate cyclase type 7 isoform X1 [K08047; EC 4.6.1.1]
- ADCY8 (102144854): adenylate cyclase type 8 isoform X1 [K08048; EC 4.6.1.1]
- ADCY9 (102135923): adenylate cyclase type 9 isoform X1 [K08049; EC 4.6.1.1]
- CREB5 (102123367): cyclic AMP-responsive element-binding protein 5 isoform X1 [K09047]
- CREB3L4 (102134095): cyclic AMP-responsive element-binding protein 3-like protein 4 isoform X2 [K09048]
- CREB3L3 (102136437): cyclic AMP-responsive element-binding protein 3-like protein 3 isoform X1 [K09048]
- CREB3 (102139679): cyclic AMP-responsive element-binding protein 3 [K09048]
- CREB3L1 (102142378): cyclic AMP-responsive element-binding protein 3-like protein 1 [K09048]
- CREB3L2 (102146405): cyclic AMP-responsive element-binding protein 3-like protein 2 isoform X1 [K09048]
- ATF6B (102129446): cyclic AMP-dependent transcription factor ATF-6 beta isoform X1 [K09049]
- GATA4 (102132718): transcription factor GATA-4 isoform X1 [K09183]
- MEF2A (102138665): myocyte-specific enhancer factor 2A isoform X1 [K09260]
- BORCS8 (102142055): BLOC-1-related complex subunit 8 isoform X6 [K09261]
- MEF2D (102143822): myocyte-specific enhancer factor 2D isoform X4 [K09262]
- PPIF (102124789): peptidyl-prolyl cis-trans isomerase F, mitochondrial isoform X2 [K09565; EC 5.2.1.8]
- GUCY1A1 (101866366): guanylate cyclase soluble subunit alpha-1 isoform X1 [K12318; EC 4.6.1.2]
- GUCY1A2 (102127299): guanylate cyclase soluble subunit alpha-2 isoform X1 [K12318; EC 4.6.1.2]
- GUCY1B1 (101866588): guanylate cyclase soluble subunit beta-1 isoform X1 [K12319; EC 4.6.1.2]
- 102120445: LOW QUALITY PROTEIN: guanylate cyclase soluble subunit beta-2-like [K12319; EC 4.6.1.2]
- NPR1 (102143449): atrial natriuretic peptide receptor 1 isoform X1 [K12323; EC 4.6.1.2]
- NPR2 (102136908): atrial natriuretic peptide receptor 2 isoform X2 [K12324; EC 4.6.1.2]
- NPPA (102116318): natriuretic peptides A isoform X1 [K12334]
- NPPB (102115953): natriuretic peptides B [K12335]
- NPPC (102137373): C-type natriuretic peptide [K12336]
- IRAG1 (102133824): inositol 1,4,5-triphosphate receptor-associated 1 [K12337]
- MYL9 (102135642): myosin regulatory light polypeptide 9 [K12755]
- 123574062: myosin regulatory light polypeptide 9-like [K12755]
- NOS3 (102143504): nitric oxide synthase 3 isoform X1 [K13242; EC 1.14.13.39]
- PDE3B (102139399): cGMP-inhibited 3',5'-cyclic phosphodiesterase 3B isoform X1 [K13296; EC 3.1.4.17]
- PDE5A (102139503): cGMP-specific 3',5'-cyclic phosphodiesterase isoform X1 [K13762; EC 3.1.4.35]
- VDAC2 (101865627): non-selective voltage-gated ion channel VDAC2 isoform X1 [K15040]
- VDAC3 (102116568): non-selective voltage-gated ion channel VDAC3 isoform X1 [K15041]
- IRS1 (102117978): insulin receptor substrate 1 [K16172]
- NFATC2 (102136960): nuclear factor of activated T-cells, cytoplasmic 2 isoform X1 [K17332]
- NFATC3 (102136724): nuclear factor of activated T-cells, cytoplasmic 3 isoform X1 [K17333]
- NFATC4 (102125274): nuclear factor of activated T-cells, cytoplasmic 4 isoform X2 [K17334]
- ROCK2 (102133054): rho-associated protein kinase 2 isoform X3 [K17388; EC 2.7.11.39]
- IRS4 (102128819): insulin receptor substrate 4 [K17446]
- MYH6 (102118251): myosin-6 [K17751]
- 102118628: myosin-7 [K17751]
- PRKCE (102127282): protein kinase C epsilon type isoform X1 [K18050; EC 2.7.11.13]
- RGS2 (102118006): regulator of G-protein signaling 2 [K18154]
- PDE2A (102118370): cGMP-dependent 3',5'-cyclic phosphodiesterase isoform X1 [K18283; EC 3.1.4.17]
- PDE3A (102134800): cGMP-inhibited 3',5'-cyclic phosphodiesterase 3A [K19021; EC 3.1.4.17]
- PRKG2 (102142098): cGMP-dependent protein kinase 2 isoform X1 [K19477; EC 2.7.11.12]
- PIK3CG (102146644): phosphatidylinositol 4,5-bisphosphate 3-kinase catalytic subunit gamma isoform isoform X1 [K21289; EC 2.7.1.153]
- PIK3R6 (102133347): phosphoinositide 3-kinase regulatory subunit 6 [K21290]
- PIK3R5 (102135867): phosphoinositide 3-kinase regulatory subunit 5 isoform X1 [K21290]
